Organism: Streptomyces sioyaensis. Proteins placed by automatic annotation (unreviewed entries).

Other members. Genes: hpnD (EST54_26610, A0A4Q1QU02), EST54_06720 (A0A4Q1R748)

Pathway: phytoene biosynthesis (carotenoid biosynthesis) in Streptomyces sioyaensis.
